Pathway: Arginine biosynthesis - Peribacillus muralis
KEGG pathway bmur00220
Organism: Peribacillus muralis (Prokaryotes > Bacteria > Bacilli > Peribacillus)
Projected from a reference pathway through KEGG orthologs, so not all of it need apply to this organism.
Class: Metabolism > Amino acid metabolism

Ornithine biosynthesis, glutamate => ornithine (module M00028, complete in this genome)
Step 1: L-Glutamate => N-Acetyl-L-glutamate. Acetyl-CoA + L-Glutamate <=> CoA + N-Acetyl-L-glutamate (R00259, EC 2.3.1.1). Catalysed by glutamate N-acetyltransferase / amino-acid N-acetyltransferase: ABE28_006025.
Step 2: N-Acetyl-L-glutamate => N-Acetyl-L-glutamate 5-phosphate. ATP + N-Acetyl-L-glutamate <=> ADP + N-Acetyl-L-glutamate 5-phosphate (R02649, EC 2.7.2.8). Catalysed by acetylglutamate kinase: ABE28_006030.
Step 3: N-Acetyl-L-glutamate 5-phosphate => N-Acetyl-L-glutamate 5-semialdehyde. N-Acetyl-L-glutamate 5-semialdehyde + Orthophosphate + NADP+ <=> N-Acetyl-L-glutamate 5-phosphate + NADPH + H+ (R03443, EC 1.2.1.38). Catalysed by N-acetyl-gamma-glutamyl-phosphate reductase: ABE28_006020.
Step 4: N-Acetyl-L-glutamate 5-semialdehyde => N-Acetylornithine. N-Acetylornithine + 2-Oxoglutarate <=> N-Acetyl-L-glutamate 5-semialdehyde + L-Glutamate (R02283, EC 2.6.1.11). Catalysed by acetylornithine/N-succinyldiaminopimelate aminotransferase: ABE28_006035.
Step 5: N-Acetylornithine => L-Ornithine. N-Acetylornithine + H2O <=> Acetate + L-Ornithine (R00669, EC 3.5.1.16). Catalysed by acetylornithine deacetylase: ABE28_018440, ABE28_013270. Alternatively: N-Acetylornithine + L-Glutamate <=> L-Ornithine + N-Acetyl-L-glutamate (R02282, EC 2.3.1.35). Catalysed by glutamate N-acetyltransferase / amino-acid N-acetyltransferase: ABE28_006025.

Arginine biosynthesis, ornithine => arginine (module M00844, complete in this genome)
Step 1: Carbamoyl phosphate + L-Ornithine => L-Citrulline. Carbamoyl phosphate + L-Ornithine <=> Orthophosphate + L-Citrulline (R01398, EC 2.1.3.3). Catalysed by ornithine carbamoyltransferase: ABE28_006050.
Step 2: L-Citrulline + L-Aspartate => N-(L-Arginino)succinate. ATP + L-Citrulline + L-Aspartate <=> AMP + Diphosphate + N-(L-Arginino)succinate (R01954, EC 6.3.4.5). Catalysed by argininosuccinate synthase: ABE28_017090.
Step 3: N-(L-Arginino)succinate => L-Arginine + Fumarate. N-(L-Arginino)succinate <=> Fumarate + L-Arginine (R01086, EC 4.3.2.1). Catalysed by argininosuccinate lyase: ABE28_017085, ABE28_002865.

Ornithine-ammonia cycle (module M00978, partly present)
Step 1: Ammonia => L-Glutamine. ATP + L-Glutamate + Ammonia <=> ADP + Orthophosphate + L-Glutamine (R00253, EC 6.3.1.2). Catalysed by glutamine synthetase: ABE28_008755.
Step 2: L-Glutamine => Carbamoyl phosphate. 2 ATP + L-Glutamine + HCO3- + H2O <=> 2 ADP + Orthophosphate + L-Glutamate + Carbamoyl phosphate (R00575, EC 6.3.5.5). Catalysed by carbamoyl-phosphate synthase large subunit: ABE28_007630, ABE28_006045; carbamoyl-phosphate synthase small subunit: ABE28_007625, ABE28_006040.
Step 3: Carbamoyl phosphate => L-Citrulline. Reaction R01398 (ABE28_006050), as in step 1 of module M00844.
Step 4: L-Citrulline => N-(L-Arginino)succinate. Reaction R01954 (ABE28_017090), as in step 2 of module M00844.
Step 5: N-(L-Arginino)succinate => L-Arginine. Reaction R01086 (ABE28_017085, ABE28_002865), as in step 3 of module M00844.
Step 6: L-Arginine => CO2 + Ammonia. Reaction R13308. No gene is listed for this step.

Further reactions
* N-Acetyl-L-citrulline => L-Citrulline. N-Acetyl-L-citrulline + H2O <=> Acetate + L-Citrulline (R09107, EC 3.5.1.16). Catalysed by acetylornithine deacetylase: ABE28_018440, ABE28_013270.
* L-Arginine => L-Ornithine + Urea. L-Arginine + H2O <=> L-Ornithine + Urea (R00551, EC 3.5.3.1). Catalysed by arginase: ABE28_000865, ABE28_011325.
* L-Glutamate <=> Ammonia. L-Glutamate + NAD+ + H2O <=> 2-Oxoglutarate + Ammonia + NADH + H+ (R00243, EC 1.4.1.2). Catalysed by glutamate dehydrogenase: ABE28_013755, ABE28_017980, ABE28_014405.
* L-Glutamate <=> Ammonia. L-Glutamate + NADP+ + H2O <=> 2-Oxoglutarate + Ammonia + NADPH + H+ (R00248, EC 1.4.1.4). Catalysed by glutamate dehydrogenase (NADP+): ABE28_023525.
* L-Arginine <=> L-Citrulline. L-Arginine + H2O <=> L-Citrulline + Ammonia (R00552, EC 3.5.3.6). Catalysed by arginine deiminase: ABE28_013740.
* L-Arginine <=> L-Citrulline. 2 L-Arginine + 3 Reduced flavodoxin + 4 Oxygen <=> 2 L-Citrulline + 2 Nitric oxide + 3 Oxidized flavodoxin + 4 H2O (R11711, EC 1.14.14.47). Catalysed by nitric-oxide synthase, bacterial: ABE28_012715.
* L-Glutamine => Ammonia. L-Glutamine + H2O <=> L-Glutamate + Ammonia (R00256, EC 3.5.1.2, 6.3.5.5). Catalysed by carbamoyl-phosphate synthase large subunit: ABE28_007630, ABE28_006045; carbamoyl-phosphate synthase small subunit: ABE28_007625, ABE28_006040; phosphoribosylformylglycinamidine synthase subunit PurQ / glutaminase: ABE28_001910.
* 2-Oxoglutarate => L-Glutamate. L-Aspartate + 2-Oxoglutarate <=> Oxaloacetate + L-Glutamate (R00355, EC 2.6.1.1). Catalysed by aspartate aminotransferase: ABE28_014110.

Compounds on the reference map, across all species
CO2; Ammonia; L-Glutamate; 2-Oxoglutarate; L-Aspartate; L-Arginine; L-Glutamine; L-Ornithine; Urea; Fumarate; Carbamoyl phosphate; L-Citrulline; N-Acetylornithine; N-Acetyl-L-glutamate; Urea-1-carboxylate; N-Acetyl-L-glutamate 5-semialdehyde; N-(L-Arginino)succinate; N-Acetyl-L-glutamate 5-phosphate; N-Acetyl-L-citrulline; LysW-L-glutamate; LysW-L-glutamyl 5-phosphate; LysW-L-glutamate 5-semialdehyde; LysW-L-ornithine

Modules complete in this genome
* Ornithine biosynthesis, glutamate => ornithine (M00028)
* Arginine biosynthesis, ornithine => arginine (M00844)

Related pathways
* Citrate cycle (TCA cycle); Pyrimidine metabolism; Alanine, aspartate and glutamate metabolism; Arginine and proline metabolism; D-Amino acid metabolism; Nitrogen metabolism
